5-phospho-alpha-D-ribose 1-diphosphate biosynthesis in Halomonas nitroreducens

Class: Metabolic intermediate biosynthesis. Proteins placed by automatic annotation (unreviewed entries).

Sub-pathway: 5-phospho-alpha-D-ribose 1-diphosphate from D-ribose 5-phosphate (route I)
Step 1 of 1: ribose-phosphate diphosphokinase (EC 2.7.6.1). Genes: prs (EKG36_12140, A0A3S0HSU8)
  D-ribose 5-phosphate + ATP = 5-phospho-alpha-D-ribose 1-diphosphate + AMP + H(+) [RHEA:15609]

Not placed at a step:
Member: phosphopentomutase (EC 5.4.2.7). Genes: deoB (EKG36_11215, A0A431V313)
  alpha-D-ribose 1-phosphate = D-ribose 5-phosphate [RHEA:18793]
  2-deoxy-alpha-D-ribose 1-phosphate = 2-deoxy-D-ribose 5-phosphate [RHEA:27658]
